Organism: Marinomonas posidonica IVIA-Po-181. Proteins placed by automatic annotation (unreviewed entries).

Member: glucose-1-phosphate adenylyltransferase (EC 2.7.7.27). Genes: glgC (Mar181_2662, F6CY61)
  alpha-D-glucose 1-phosphate + ATP + H(+) = ADP-alpha-D-glucose + diphosphate [RHEA:12120]
Member: starch synthase (EC 2.4.1.21). Genes: glgA (Mar181_2663, F6CY62)
  [(1->4)-alpha-D-glucosyl](n) + ADP-alpha-D-glucose = [(1->4)-alpha-D-glucosyl](n+1) + ADP + H(+) [RHEA:18189]
Other members. Genes: glgB (Mar181_2331, F6CVI9)

Pathway: glycogen biosynthesis (glycan biosynthesis) in Marinomonas posidonica IVIA-Po-181.
